Photosynthesis > photophosphorylation > cytochrome b6/f complex > assembly > CCB cytochrome b6 maturation system (system IV) > assembly factor (CCB1)
Zea mays, MapMan bin assignment (PLAZA 5.0)

Identifier: 1.1.2.9.1.1
Parent bin: Photosynthesis > photophosphorylation > cytochrome b6/f complex > assembly > CCB cytochrome b6 maturation system (system IV)

Genes assigned to this bin (1):
- LOC100278550 (uncharacterized LOC100278550)
